Organism: Paracoccus liaowanqingii. Proteins placed by automatic annotation (unreviewed entries).

Sub-pathway: D-ribose 5-phosphate from D-ribulose 5-phosphate (non-oxidative stage)
Step 1 of 1: ribose-5-phosphate isomerase (EC 5.3.1.6). Genes: rpiA (E4L95_08580, A0A4Z1CA45)
  aldehydo-D-ribose 5-phosphate = D-ribulose 5-phosphate [RHEA:14657]

Sub-pathway: D-glyceraldehyde 3-phosphate and beta-D-fructose 6-phosphate from D-ribose 5-phosphate and D-xylulose 5-phosphate (non-oxidative stage)
Step 2 of 3: transaldolase (EC 2.2.1.2). Genes: fsa (E4L95_17595, A0A4P7HK43)
  D-sedoheptulose 7-phosphate + D-glyceraldehyde 3-phosphate = D-erythrose 4-phosphate + beta-D-fructose 6-phosphate [RHEA:17053]

Sub-pathway: D-ribulose 5-phosphate from D-glucose 6-phosphate (oxidative stage)
Step 1 of 3: glucose-6-phosphate dehydrogenase (NADP(+)) (EC 1.1.1.49); glucose-6-phosphate dehydrogenase [NAD(P)(+)] (EC 1.1.1.363). Genes: zwf (E4L95_01840, A0A4Z1CSM0)
  D-glucose 6-phosphate + NADP(+) = 6-phospho-D-glucono-1,5-lactone + NADPH + H(+) [RHEA:15841]
Step 2 of 3: 6-phosphogluconolactonase (EC 3.1.1.31). Genes: pgl (E4L95_01835, A0A4Z1CSJ8)
  6-phospho-D-glucono-1,5-lactone + H2O = 6-phospho-D-gluconate + H(+) [RHEA:12556]

Pathway: pentose phosphate pathway (carbohydrate degradation) in Paracoccus liaowanqingii.
